Lipoprotein biosynthesis (N-acyl transfer) in Sphingomonas mucosissima

Class: Protein modification. Proteins placed by automatic annotation (unreviewed entries).

Member: apolipoprotein N-acyltransferase (EC 2.3.1.269). Genes: lnt (SPMU_08670, A0A245ZS26)
  N-terminal S-1,2-diacyl-sn-glyceryl-L-cysteinyl-[lipoprotein] + a glycerophospholipid = N-acyl-S-1,2-diacyl-sn-glyceryl-L-cysteinyl-[lipoprotein] + a 2-acyl-sn-glycero-3-phospholipid + H(+) [RHEA:48228]
